EMBL GEMs Belnapia rosea CGMCC 1 10758: Mannan Metabolism
Organism: Belnapia rosea CGMCC 1 10758
3 reactions.
The model file names no subsystems; reactions are grouped by the subsystem or pathway that their identifiers have in BiGG, VMH, KEGG or MetaCyc, so a group may be only a fragment of its pathway.

- H2O + Mannotetraose → D-Mannose + Mannotriose (beta-1,4) in the cytosol. Mannase, no gene assigned.
- H2O + Mannotriose (beta-1,4) → D-Mannose + Mannobiose (beta-1,4) in the cytosol. Mannase, no gene assigned.
- H2O + Mannobiose (beta-1,4) → 2 D-Mannose in the cytosol. Mannase, no gene assigned.